Protein biosynthesis > ribosome biogenesis > small ribosomal subunit (SSU) > SSU proteome > component RPS21
Medicago truncatula, MapMan bin assignment (PLAZA 5.0)

Identifier: 17.1.3.1.23
Parent bin: Protein biosynthesis > ribosome biogenesis > small ribosomal subunit (SSU) > SSU proteome

Genes assigned to this bin (2):
- Medtr2g436800
- Medtr7g076530
